EMBL GEMs Paraburkholderia megapolitana LMG 23650: Aromatic Compounds Degradation, B Ketoadipate pathway
Organism: Paraburkholderia megapolitana LMG 23650
8 reactions and 11 genes.
The model file names no subsystems; reactions are grouped by the subsystem or pathway that their identifiers have in BiGG, VMH, KEGG or MetaCyc, so a group may be only a fragment of its pathway.

- 4-Hydroxybenzoate + H+ + NADPH + O2 -> H2O + NADP+ + 3,4-Dihydroxybenzoate in the cytosol. 4 hydroxybenzoate NADPHoxygen oxidoreductase  3 hydroxylating (EC 1.14.13.33), encoded by WP_091008438.1.
- O2 + 3,4-Dihydroxybenzoate -> 2 H+ + Cis,cis-Butadiene-1,2,4-tricarboxylate in the cytosol. Protocatechuate 3 4 dioxygenase (EC 1.13.11.3), encoded by WP_091008023.1 and WP_091008026.1.
- H+ + Cis,cis-Butadiene-1,2,4-tricarboxylate -> 4-Carboxymuconolactone in the cytosol. MUCCY kt (EC 5.5.1.2), encoded by WP_091015124.1.
- H+ + 4-Carboxymuconolactone -> CO2 + 5-Oxo-4,5-dihydrofuran-2-acetate in the cytosol. 4CMLCL kt (EC 4.1.1.44), encoded by WP_091015129.1.
- H2O + 5-Oxo-4,5-dihydrofuran-2-acetate -> H+ + 3-Oxoadipate in the cytosol. 3-oxoadipate enol-lactone hydrolase (EC 3.1.1.24), encoded by WP_091015127.1.
- Succinyl-CoA + 3-Oxoadipate -> 3-Oxoadipyl-CoA + Succinate in the cytosol. 3-oxoadipate CoA-transferase (EC 2.8.3.6), encoded by WP_091015119.1 and WP_091015122.1.
- H2O + NAD+ + Vanillin -> 2 H+ + NADH + Vanillate in the cytosol. VanillinNAD oxidoreductase (EC 1.2.1.67), encoded by WP_091007670.1.
- H+ + NADH + O2 + Vanillate -> Formaldehyde + H2O + NAD+ + 3,4-Dihydroxybenzoate in the cytosol. Vanillateoxygen oxidoreductase  demethylating (EC 1.14.13.82), encoded by WP_091008515.1 and WP_091008517.1.

Genes: WP_091015119.1, WP_091015122.1, WP_091015129.1, WP_091008438.1, WP_091015124.1, WP_091015127.1, WP_091008023.1, WP_091008026.1, WP_091007670.1, WP_091008515.1, WP_091008517.1